GAPFILLING (hanpo-GEM): Glycerophospholipid metabolism (part 3 of 5)
Organism: Ogataea polymorpha
557 reactions and 34 genes.

221. MLCL (2-18:1, 3-16:0, 4-16:1):PC (1-18:0, 2-16:1) acyltransferase, mitochondrial membrane (r_2670), EC 2.3.1.23
   monolysocardiolipin (2-18:1, 3-16:0, 4-16:1) + phosphatidylcholine (1-18:0, 2-16:1) <-> cardiolipin (1-16:1, 2-18:1, 3-16:0, 4-16:1) + 1-acylglycerophosphocholine (18:0)  (mitochondrial membrane)
   Genes: Hanpo2_17521
   Note: Included by getModelFromHomology

222. MLCL (2-18:1, 3-16:0, 4-16:1):PC (1-18:0, 2-18:1) acyltransferase, mitochondrial membrane (r_2674), EC 2.3.1.23
   monolysocardiolipin (2-18:1, 3-16:0, 4-16:1) + phosphatidylcholine (1-18:0, 2-18:1) <-> 1-acylglycerophosphocholine (18:0) + cardiolipin (1-18:1, 2-18:1, 3-16:0, 4-16:1)  (mitochondrial membrane)
   Genes: Hanpo2_17521
   Note: Included by getModelFromHomology

223. MLCL (2-18:1, 3-16:1, 4-16:1):PC (1-18:0, 2-18:1) acyltransferase, mitochondrial membrane (r_2682), EC 2.3.1.23
   monolysocardiolipin (2-18:1, 3-16:1, 4-16:1) + phosphatidylcholine (1-18:0, 2-18:1) <-> 1-acylglycerophosphocholine (18:0) + cardiolipin (1-18:1, 2-18:1, 3-16:1, 4-16:1)  (mitochondrial membrane)
   Genes: Hanpo2_17521
   Note: Included by getModelFromHomology

224. MLCL (2-18:1, 3-18:0, 4-16:1):PC (1-18:0, 2-16:1) acyltransferase, mitochondrial membrane (r_2686), EC 2.3.1.23
   monolysocardiolipin (2-18:1, 3-18:0, 4-16:1) + phosphatidylcholine (1-18:0, 2-16:1) <-> cardiolipin (1-16:1, 2-18:1, 3-18:0, 4-16:1) + 1-acylglycerophosphocholine (18:0)  (mitochondrial membrane)
   Genes: Hanpo2_17521
   Note: Included by getModelFromHomology

225. CL (1-16:1, 2-18:1, 3-18:0, 4-16:1) phospholipase (3-position), mitochondrial membrane (r_2618), EC 3.5.1.-
   H2O + cardiolipin (1-16:1, 2-18:1, 3-18:0, 4-16:1) -> H+ + stearate + monolysocardiolipin (1-16:1, 2-18:1, 4-16:1)  (mitochondrial membrane)
   Genes: Hanpo2_44972
   Note: Included by getModelFromHomology

226. MLCL (1-16:1, 2-18:1, 4-16:1):PC (1-16:0, 2-18:1) acyltransferase, mitochondrial membrane (r_2800), EC 2.3.1.23
   monolysocardiolipin (1-16:1, 2-18:1, 4-16:1) + phosphatidylcholine (1-16:0, 2-18:1) <-> cardiolipin (1-16:1, 2-18:1, 3-18:1, 4-16:1) + 1-acylglycerophosphocholine (16:0)  (mitochondrial membrane)
   Genes: Hanpo2_17521
   Note: Included by getModelFromHomology

227. MLCL (2-18:1, 3-18:1, 4-16:1):PC (1-16:0, 2-16:1) acyltransferase, mitochondrial membrane (r_2692), EC 2.3.1.23
   monolysocardiolipin (2-18:1, 3-18:1, 4-16:1) + phosphatidylcholine (1-16:0, 2-16:1) <-> cardiolipin (1-16:1, 2-18:1, 3-18:1, 4-16:1) + 1-acylglycerophosphocholine (16:0)  (mitochondrial membrane)
   Genes: Hanpo2_17521
   Note: Included by getModelFromHomology

228. MLCL (2-18:1, 3-18:1, 4-16:1):PC (1-16:1, 2-16:1) acyltransferase, mitochondrial membrane (r_2693), EC 2.3.1.23
   monolysocardiolipin (2-18:1, 3-18:1, 4-16:1) + phosphatidylcholine (1-16:1, 2-16:1) <-> cardiolipin (1-16:1, 2-18:1, 3-18:1, 4-16:1) + 1-acylglycerophosphocholine (16:1)  (mitochondrial membrane)
   Genes: Hanpo2_17521
   Note: Included by getModelFromHomology

229. MLCL (2-18:1, 3-18:1, 4-16:1):PC (1-18:0, 2-16:1) acyltransferase, mitochondrial membrane (r_2694), EC 2.3.1.23
   monolysocardiolipin (2-18:1, 3-18:1, 4-16:1) + phosphatidylcholine (1-18:0, 2-16:1) <-> cardiolipin (1-16:1, 2-18:1, 3-18:1, 4-16:1) + 1-acylglycerophosphocholine (18:0)  (mitochondrial membrane)
   Genes: Hanpo2_17521
   Note: Included by getModelFromHomology

230. MLCL (2-18:1, 3-18:1, 4-16:1):PC (1-18:1, 2-16:1) acyltransferase, mitochondrial membrane (r_2695), EC 2.3.1.23
   monolysocardiolipin (2-18:1, 3-18:1, 4-16:1) + phosphatidylcholine (1-18:1, 2-16:1) <-> cardiolipin (1-16:1, 2-18:1, 3-18:1, 4-16:1) + 1-acylglycerophosphocholine (18:1)  (mitochondrial membrane)
   Genes: Hanpo2_17521
   Note: Included by getModelFromHomology

231. MLCL (1-16:1, 2-18:1, 4-16:1):PC (1-16:1, 2-18:1) acyltransferase, mitochondrial membrane (r_2801), EC 2.3.1.23
   monolysocardiolipin (1-16:1, 2-18:1, 4-16:1) + phosphatidylcholine (1-16:1, 2-18:1) <-> cardiolipin (1-16:1, 2-18:1, 3-18:1, 4-16:1) + 1-acylglycerophosphocholine (16:1)  (mitochondrial membrane)
   Genes: Hanpo2_17521
   Note: Included by getModelFromHomology

232. MLCL (1-16:1, 2-18:1, 4-16:1):PC (1-18:0, 2-18:1) acyltransferase, mitochondrial membrane (r_2802), EC 2.3.1.23
   monolysocardiolipin (1-16:1, 2-18:1, 4-16:1) + phosphatidylcholine (1-18:0, 2-18:1) <-> cardiolipin (1-16:1, 2-18:1, 3-18:1, 4-16:1) + 1-acylglycerophosphocholine (18:0)  (mitochondrial membrane)
   Genes: Hanpo2_17521
   Note: Included by getModelFromHomology

233. MLCL (1-16:1, 2-18:1, 4-16:1):PC (1-18:1, 2-18:1) acyltransferase, mitochondrial membrane (r_2803), EC 2.3.1.23
   monolysocardiolipin (1-16:1, 2-18:1, 4-16:1) + phosphatidylcholine (1-18:1, 2-18:1) <-> cardiolipin (1-16:1, 2-18:1, 3-18:1, 4-16:1) + 1-acylglycerophosphocholine (18:1)  (mitochondrial membrane)
   Genes: Hanpo2_17521
   Note: Included by getModelFromHomology

234. MLCL (2-18:1, 3-16:0, 4-16:1):PC (1-18:1, 2-18:1) acyltransferase, mitochondrial membrane (r_2675), EC 2.3.1.23
   monolysocardiolipin (2-18:1, 3-16:0, 4-16:1) + phosphatidylcholine (1-18:1, 2-18:1) <-> 1-acylglycerophosphocholine (18:1) + cardiolipin (1-18:1, 2-18:1, 3-16:0, 4-16:1)  (mitochondrial membrane)
   Genes: Hanpo2_17521
   Note: Included by getModelFromHomology

235. MLCL (2-18:1, 3-16:1, 4-16:1):PC (1-18:1, 2-18:1) acyltransferase, mitochondrial membrane (r_2683), EC 2.3.1.23
   monolysocardiolipin (2-18:1, 3-16:1, 4-16:1) + phosphatidylcholine (1-18:1, 2-18:1) <-> 1-acylglycerophosphocholine (18:1) + cardiolipin (1-18:1, 2-18:1, 3-16:1, 4-16:1)  (mitochondrial membrane)
   Genes: Hanpo2_17521
   Note: Included by getModelFromHomology

236. MLCL (2-18:1, 3-18:0, 4-16:1):PC (1-18:1, 2-16:1) acyltransferase, mitochondrial membrane (r_2687), EC 2.3.1.23
   monolysocardiolipin (2-18:1, 3-18:0, 4-16:1) + phosphatidylcholine (1-18:1, 2-16:1) <-> cardiolipin (1-16:1, 2-18:1, 3-18:0, 4-16:1) + 1-acylglycerophosphocholine (18:1)  (mitochondrial membrane)
   Genes: Hanpo2_17521
   Note: Included by getModelFromHomology

237. MLCL (2-18:1, 3-18:0, 4-16:1):PC (1-16:0, 2-16:1) acyltransferase, mitochondrial membrane (r_2684), EC 2.3.1.23
   monolysocardiolipin (2-18:1, 3-18:0, 4-16:1) + phosphatidylcholine (1-16:0, 2-16:1) <-> cardiolipin (1-16:1, 2-18:1, 3-18:0, 4-16:1) + 1-acylglycerophosphocholine (16:0)  (mitochondrial membrane)
   Genes: Hanpo2_17521
   Note: Included by getModelFromHomology

238. MLCL (2-18:1, 3-18:0, 4-16:1):PC (1-16:1, 2-16:1) acyltransferase, mitochondrial membrane (r_2685), EC 2.3.1.23
   monolysocardiolipin (2-18:1, 3-18:0, 4-16:1) + phosphatidylcholine (1-16:1, 2-16:1) <-> cardiolipin (1-16:1, 2-18:1, 3-18:0, 4-16:1) + 1-acylglycerophosphocholine (16:1)  (mitochondrial membrane)
   Genes: Hanpo2_17521
   Note: Included by getModelFromHomology

239. MLCL (2-18:1, 3-16:0, 4-16:1):PC (1-16:1, 2-18:1) acyltransferase, mitochondrial membrane (r_2673), EC 2.3.1.23
   monolysocardiolipin (2-18:1, 3-16:0, 4-16:1) + phosphatidylcholine (1-16:1, 2-18:1) <-> 1-acylglycerophosphocholine (16:1) + cardiolipin (1-18:1, 2-18:1, 3-16:0, 4-16:1)  (mitochondrial membrane)
   Genes: Hanpo2_17521
   Note: Included by getModelFromHomology

240. MLCL (2-18:1, 3-16:1, 4-16:1):PC (1-16:1, 2-18:1) acyltransferase, mitochondrial membrane (r_2681), EC 2.3.1.23
   monolysocardiolipin (2-18:1, 3-16:1, 4-16:1) + phosphatidylcholine (1-16:1, 2-18:1) <-> 1-acylglycerophosphocholine (16:1) + cardiolipin (1-18:1, 2-18:1, 3-16:1, 4-16:1)  (mitochondrial membrane)
   Genes: Hanpo2_17521
   Note: Included by getModelFromHomology

241. MLCL (2-18:1, 3-18:0, 4-16:1):PC (1-16:1, 2-18:1) acyltransferase, mitochondrial membrane (r_2689), EC 2.3.1.23
   monolysocardiolipin (2-18:1, 3-18:0, 4-16:1) + phosphatidylcholine (1-16:1, 2-18:1) <-> 1-acylglycerophosphocholine (16:1) + cardiolipin (1-18:1, 2-18:1, 3-18:0, 4-16:1)  (mitochondrial membrane)
   Genes: Hanpo2_17521
   Note: Included by getModelFromHomology

242. MLCL (2-18:1, 3-18:1, 4-16:1):PC (1-16:1, 2-18:1) acyltransferase, mitochondrial membrane (r_2697), EC 2.3.1.23
   monolysocardiolipin (2-18:1, 3-18:1, 4-16:1) + phosphatidylcholine (1-16:1, 2-18:1) <-> 1-acylglycerophosphocholine (16:1) + cardiolipin (1-18:1, 2-18:1, 3-18:1, 4-16:1)  (mitochondrial membrane)
   Genes: Hanpo2_17521
   Note: Included by getModelFromHomology

243. MLCL (2-18:1, 3-16:0, 4-18:1):PC (1-16:1, 2-16:1) acyltransferase, mitochondrial membrane (r_2701), EC 2.3.1.23
   monolysocardiolipin (2-18:1, 3-16:0, 4-18:1) + phosphatidylcholine (1-16:1, 2-16:1) <-> cardiolipin (1-16:1, 2-18:1, 3-16:0, 4-18:1) + 1-acylglycerophosphocholine (16:1)  (mitochondrial membrane)
   Genes: Hanpo2_17521
   Note: Included by getModelFromHomology

244. CL (1-16:1, 2-18:1, 3-16:0, 4-18:1) phospholipase (3-position), mitochondrial membrane (r_2619), EC 3.5.1.-
   H2O + cardiolipin (1-16:1, 2-18:1, 3-16:0, 4-18:1) -> H+ + palmitate + monolysocardiolipin (1-16:1, 2-18:1, 4-18:1)  (mitochondrial membrane)
   Genes: Hanpo2_44972
   Note: Included by getModelFromHomology

245. MLCL (1-16:1, 2-18:1, 4-18:1):PC (1-16:0, 2-16:1) acyltransferase, mitochondrial membrane (r_2804), EC 2.3.1.23
   monolysocardiolipin (1-16:1, 2-18:1, 4-18:1) + phosphatidylcholine (1-16:0, 2-16:1) <-> cardiolipin (1-16:1, 2-18:1, 3-16:1, 4-18:1) + 1-acylglycerophosphocholine (16:0)  (mitochondrial membrane)
   Genes: Hanpo2_17521
   Note: Included by getModelFromHomology

246. MLCL (2-18:1, 3-16:1, 4-18:1):PC (1-16:0, 2-16:1) acyltransferase, mitochondrial membrane (r_2708), EC 2.3.1.23
   monolysocardiolipin (2-18:1, 3-16:1, 4-18:1) + phosphatidylcholine (1-16:0, 2-16:1) <-> cardiolipin (1-16:1, 2-18:1, 3-16:1, 4-18:1) + 1-acylglycerophosphocholine (16:0)  (mitochondrial membrane)
   Genes: Hanpo2_17521
   Note: Included by getModelFromHomology

247. MLCL (2-18:1, 3-16:1, 4-18:1):PC (1-16:1, 2-16:1) acyltransferase, mitochondrial membrane (r_2709), EC 2.3.1.23
   monolysocardiolipin (2-18:1, 3-16:1, 4-18:1) + phosphatidylcholine (1-16:1, 2-16:1) <-> cardiolipin (1-16:1, 2-18:1, 3-16:1, 4-18:1) + 1-acylglycerophosphocholine (16:1)  (mitochondrial membrane)
   Genes: Hanpo2_17521
   Note: Included by getModelFromHomology

248. MLCL (2-18:1, 3-16:1, 4-18:1):PC (1-18:0, 2-16:1) acyltransferase, mitochondrial membrane (r_2710), EC 2.3.1.23
   monolysocardiolipin (2-18:1, 3-16:1, 4-18:1) + phosphatidylcholine (1-18:0, 2-16:1) <-> cardiolipin (1-16:1, 2-18:1, 3-16:1, 4-18:1) + 1-acylglycerophosphocholine (18:0)  (mitochondrial membrane)
   Genes: Hanpo2_17521
   Note: Included by getModelFromHomology

249. MLCL (2-18:1, 3-16:1, 4-18:1):PC (1-18:1, 2-16:1) acyltransferase, mitochondrial membrane (r_2711), EC 2.3.1.23
   monolysocardiolipin (2-18:1, 3-16:1, 4-18:1) + phosphatidylcholine (1-18:1, 2-16:1) <-> cardiolipin (1-16:1, 2-18:1, 3-16:1, 4-18:1) + 1-acylglycerophosphocholine (18:1)  (mitochondrial membrane)
   Genes: Hanpo2_17521
   Note: Included by getModelFromHomology

250. MLCL (1-16:1, 2-18:1, 4-18:1):PC (1-16:1, 2-16:1) acyltransferase, mitochondrial membrane (r_2805), EC 2.3.1.23
   monolysocardiolipin (1-16:1, 2-18:1, 4-18:1) + phosphatidylcholine (1-16:1, 2-16:1) <-> cardiolipin (1-16:1, 2-18:1, 3-16:1, 4-18:1) + 1-acylglycerophosphocholine (16:1)  (mitochondrial membrane)
   Genes: Hanpo2_17521
   Note: Included by getModelFromHomology

251. MLCL (1-16:1, 2-18:1, 4-18:1):PC (1-18:0, 2-16:1) acyltransferase, mitochondrial membrane (r_2806), EC 2.3.1.23
   monolysocardiolipin (1-16:1, 2-18:1, 4-18:1) + phosphatidylcholine (1-18:0, 2-16:1) <-> cardiolipin (1-16:1, 2-18:1, 3-16:1, 4-18:1) + 1-acylglycerophosphocholine (18:0)  (mitochondrial membrane)
   Genes: Hanpo2_17521
   Note: Included by getModelFromHomology

252. MLCL (1-16:1, 2-18:1, 4-18:1):PC (1-18:1, 2-16:1) acyltransferase, mitochondrial membrane (r_2807), EC 2.3.1.23
   monolysocardiolipin (1-16:1, 2-18:1, 4-18:1) + phosphatidylcholine (1-18:1, 2-16:1) <-> cardiolipin (1-16:1, 2-18:1, 3-16:1, 4-18:1) + 1-acylglycerophosphocholine (18:1)  (mitochondrial membrane)
   Genes: Hanpo2_17521
   Note: Included by getModelFromHomology

253. MLCL (2-18:1, 3-18:0, 4-16:1):PC (1-18:1, 2-18:1) acyltransferase, mitochondrial membrane (r_2691), EC 2.3.1.23
   monolysocardiolipin (2-18:1, 3-18:0, 4-16:1) + phosphatidylcholine (1-18:1, 2-18:1) <-> 1-acylglycerophosphocholine (18:1) + cardiolipin (1-18:1, 2-18:1, 3-18:0, 4-16:1)  (mitochondrial membrane)
   Genes: Hanpo2_17521
   Note: Included by getModelFromHomology

254. MLCL (2-18:1, 3-18:1, 4-16:1):PC (1-18:1, 2-18:1) acyltransferase, mitochondrial membrane (r_2699), EC 2.3.1.23
   monolysocardiolipin (2-18:1, 3-18:1, 4-16:1) + phosphatidylcholine (1-18:1, 2-18:1) <-> 1-acylglycerophosphocholine (18:1) + cardiolipin (1-18:1, 2-18:1, 3-18:1, 4-16:1)  (mitochondrial membrane)
   Genes: Hanpo2_17521
   Note: Included by getModelFromHomology

255. MLCL (2-18:1, 3-16:0, 4-18:1):PC (1-18:1, 2-16:1) acyltransferase, mitochondrial membrane (r_2703), EC 2.3.1.23
   monolysocardiolipin (2-18:1, 3-16:0, 4-18:1) + phosphatidylcholine (1-18:1, 2-16:1) <-> cardiolipin (1-16:1, 2-18:1, 3-16:0, 4-18:1) + 1-acylglycerophosphocholine (18:1)  (mitochondrial membrane)
   Genes: Hanpo2_17521
   Note: Included by getModelFromHomology

256. MLCL (2-18:1, 3-16:0, 4-18:1):PC (1-16:0, 2-16:1) acyltransferase, mitochondrial membrane (r_2700), EC 2.3.1.23
   monolysocardiolipin (2-18:1, 3-16:0, 4-18:1) + phosphatidylcholine (1-16:0, 2-16:1) <-> cardiolipin (1-16:1, 2-18:1, 3-16:0, 4-18:1) + 1-acylglycerophosphocholine (16:0)  (mitochondrial membrane)
   Genes: Hanpo2_17521
   Note: Included by getModelFromHomology

257. MLCL (2-18:1, 3-16:0, 4-18:1):PC (1-18:0, 2-16:1) acyltransferase, mitochondrial membrane (r_2702), EC 2.3.1.23
   monolysocardiolipin (2-18:1, 3-16:0, 4-18:1) + phosphatidylcholine (1-18:0, 2-16:1) <-> cardiolipin (1-16:1, 2-18:1, 3-16:0, 4-18:1) + 1-acylglycerophosphocholine (18:0)  (mitochondrial membrane)
   Genes: Hanpo2_17521
   Note: Included by getModelFromHomology

258. MLCL (2-18:1, 3-18:0, 4-16:1):PC (1-18:0, 2-18:1) acyltransferase, mitochondrial membrane (r_2690), EC 2.3.1.23
   monolysocardiolipin (2-18:1, 3-18:0, 4-16:1) + phosphatidylcholine (1-18:0, 2-18:1) <-> 1-acylglycerophosphocholine (18:0) + cardiolipin (1-18:1, 2-18:1, 3-18:0, 4-16:1)  (mitochondrial membrane)
   Genes: Hanpo2_17521
   Note: Included by getModelFromHomology

259. MLCL (2-18:1, 3-18:1, 4-16:1):PC (1-18:0, 2-18:1) acyltransferase, mitochondrial membrane (r_2698), EC 2.3.1.23
   monolysocardiolipin (2-18:1, 3-18:1, 4-16:1) + phosphatidylcholine (1-18:0, 2-18:1) <-> 1-acylglycerophosphocholine (18:0) + cardiolipin (1-18:1, 2-18:1, 3-18:1, 4-16:1)  (mitochondrial membrane)
   Genes: Hanpo2_17521
   Note: Included by getModelFromHomology

260. MLCL (2-18:1, 3-16:0, 4-18:1):PC (1-18:0, 2-18:1) acyltransferase, mitochondrial membrane (r_2706), EC 2.3.1.23
   monolysocardiolipin (2-18:1, 3-16:0, 4-18:1) + phosphatidylcholine (1-18:0, 2-18:1) <-> 1-acylglycerophosphocholine (18:0) + cardiolipin (1-18:1, 2-18:1, 3-16:0, 4-18:1)  (mitochondrial membrane)
   Genes: Hanpo2_17521
   Note: Included by getModelFromHomology

261. MLCL (2-18:1, 3-16:1, 4-18:1):PC (1-18:0, 2-18:1) acyltransferase, mitochondrial membrane (r_2714), EC 2.3.1.23
   monolysocardiolipin (2-18:1, 3-16:1, 4-18:1) + phosphatidylcholine (1-18:0, 2-18:1) <-> 1-acylglycerophosphocholine (18:0) + cardiolipin (1-18:1, 2-18:1, 3-16:1, 4-18:1)  (mitochondrial membrane)
   Genes: Hanpo2_17521
   Note: Included by getModelFromHomology

262. MLCL (1-16:0, 2-16:1, 4-16:1):PC (1-18:0, 2-16:1) acyltransferase, mitochondrial membrane (r_2718), EC 2.3.1.23
   monolysocardiolipin (1-16:0, 2-16:1, 4-16:1) + phosphatidylcholine (1-18:0, 2-16:1) <-> cardiolipin (1-16:0, 2-16:1, 3-16:1, 4-16:1) + 1-acylglycerophosphocholine (18:0)  (mitochondrial membrane)
   Genes: Hanpo2_17521
   Note: Included by getModelFromHomology

263. CL (1-16:0, 2-16:1, 3-16:1, 4-16:1) phospholipase (1-position), mitochondrial membrane (r_2585), EC 3.5.1.-
   H2O + cardiolipin (1-16:0, 2-16:1, 3-16:1, 4-16:1) -> H+ + palmitate + monolysocardiolipin (2-16:1, 3-16:1, 4-16:1)  (mitochondrial membrane)
   Genes: Hanpo2_44972
   Note: Included by getModelFromHomology

264. MLCL (1-16:0, 2-16:1, 4-16:1):PC (1-16:0, 2-16:1) acyltransferase, mitochondrial membrane (r_2716), EC 2.3.1.23
   monolysocardiolipin (1-16:0, 2-16:1, 4-16:1) + phosphatidylcholine (1-16:0, 2-16:1) <-> cardiolipin (1-16:0, 2-16:1, 3-16:1, 4-16:1) + 1-acylglycerophosphocholine (16:0)  (mitochondrial membrane)
   Genes: Hanpo2_17521
   Note: Included by getModelFromHomology

265. MLCL (1-16:0, 2-16:1, 4-16:1):PC (1-16:1, 2-16:1) acyltransferase, mitochondrial membrane (r_2717), EC 2.3.1.23
   monolysocardiolipin (1-16:0, 2-16:1, 4-16:1) + phosphatidylcholine (1-16:1, 2-16:1) <-> cardiolipin (1-16:0, 2-16:1, 3-16:1, 4-16:1) + 1-acylglycerophosphocholine (16:1)  (mitochondrial membrane)
   Genes: Hanpo2_17521
   Note: Included by getModelFromHomology

266. MLCL (1-16:0, 2-16:1, 4-16:1):PC (1-18:1, 2-16:1) acyltransferase, mitochondrial membrane (r_2719), EC 2.3.1.23
   monolysocardiolipin (1-16:0, 2-16:1, 4-16:1) + phosphatidylcholine (1-18:1, 2-16:1) <-> cardiolipin (1-16:0, 2-16:1, 3-16:1, 4-16:1) + 1-acylglycerophosphocholine (18:1)  (mitochondrial membrane)
   Genes: Hanpo2_17521
   Note: Included by getModelFromHomology

267. MLCL (2-18:1, 3-16:0, 4-18:1):PC (1-18:1, 2-18:1) acyltransferase, mitochondrial membrane (r_2707), EC 2.3.1.23
   monolysocardiolipin (2-18:1, 3-16:0, 4-18:1) + phosphatidylcholine (1-18:1, 2-18:1) <-> 1-acylglycerophosphocholine (18:1) + cardiolipin (1-18:1, 2-18:1, 3-16:0, 4-18:1)  (mitochondrial membrane)
   Genes: Hanpo2_17521
   Note: Included by getModelFromHomology

268. MLCL (2-18:1, 3-16:1, 4-18:1):PC (1-18:1, 2-18:1) acyltransferase, mitochondrial membrane (r_2715), EC 2.3.1.23
   monolysocardiolipin (2-18:1, 3-16:1, 4-18:1) + phosphatidylcholine (1-18:1, 2-18:1) <-> 1-acylglycerophosphocholine (18:1) + cardiolipin (1-18:1, 2-18:1, 3-16:1, 4-18:1)  (mitochondrial membrane)
   Genes: Hanpo2_17521
   Note: Included by getModelFromHomology

269. MLCL (1-16:0, 2-16:1, 4-16:1):PC (1-18:1, 2-18:1) acyltransferase, mitochondrial membrane (r_2723), EC 2.3.1.23
   monolysocardiolipin (1-16:0, 2-16:1, 4-16:1) + phosphatidylcholine (1-18:1, 2-18:1) <-> cardiolipin (1-16:0, 2-16:1, 3-18:1, 4-16:1) + 1-acylglycerophosphocholine (18:1)  (mitochondrial membrane)
   Genes: Hanpo2_17521
   Note: Included by getModelFromHomology

270. CL (1-16:0, 2-16:1, 3-18:1, 4-16:1) phospholipase (1-position), mitochondrial membrane (r_2587), EC 3.5.1.-
   H2O + cardiolipin (1-16:0, 2-16:1, 3-18:1, 4-16:1) -> H+ + palmitate + monolysocardiolipin (2-16:1, 3-18:1, 4-16:1)  (mitochondrial membrane)
   Genes: Hanpo2_44972
   Note: Included by getModelFromHomology

271. MLCL (1-16:0, 2-16:1, 4-16:1):PC (1-16:0, 2-18:1) acyltransferase, mitochondrial membrane (r_2720), EC 2.3.1.23
   monolysocardiolipin (1-16:0, 2-16:1, 4-16:1) + phosphatidylcholine (1-16:0, 2-18:1) <-> cardiolipin (1-16:0, 2-16:1, 3-18:1, 4-16:1) + 1-acylglycerophosphocholine (16:0)  (mitochondrial membrane)
   Genes: Hanpo2_17521
   Note: Included by getModelFromHomology

272. MLCL (1-16:0, 2-16:1, 4-16:1):PC (1-16:1, 2-18:1) acyltransferase, mitochondrial membrane (r_2721), EC 2.3.1.23
   monolysocardiolipin (1-16:0, 2-16:1, 4-16:1) + phosphatidylcholine (1-16:1, 2-18:1) <-> cardiolipin (1-16:0, 2-16:1, 3-18:1, 4-16:1) + 1-acylglycerophosphocholine (16:1)  (mitochondrial membrane)
   Genes: Hanpo2_17521
   Note: Included by getModelFromHomology

273. MLCL (1-16:0, 2-16:1, 4-16:1):PC (1-18:0, 2-18:1) acyltransferase, mitochondrial membrane (r_2722), EC 2.3.1.23
   monolysocardiolipin (1-16:0, 2-16:1, 4-16:1) + phosphatidylcholine (1-18:0, 2-18:1) <-> cardiolipin (1-16:0, 2-16:1, 3-18:1, 4-16:1) + 1-acylglycerophosphocholine (18:0)  (mitochondrial membrane)
   Genes: Hanpo2_17521
   Note: Included by getModelFromHomology

274. MLCL (1-16:0, 2-16:1, 4-18:1):PC (1-18:0, 2-16:1) acyltransferase, mitochondrial membrane (r_2726), EC 2.3.1.23
   monolysocardiolipin (1-16:0, 2-16:1, 4-18:1) + phosphatidylcholine (1-18:0, 2-16:1) <-> cardiolipin (1-16:0, 2-16:1, 3-16:1, 4-18:1) + 1-acylglycerophosphocholine (18:0)  (mitochondrial membrane)
   Genes: Hanpo2_17521
   Note: Included by getModelFromHomology

275. CL (1-16:0, 2-16:1, 3-16:1, 4-18:1) phospholipase (1-position), mitochondrial membrane (r_2589), EC 3.5.1.-
   H2O + cardiolipin (1-16:0, 2-16:1, 3-16:1, 4-18:1) -> H+ + palmitate + monolysocardiolipin (2-16:1, 3-16:1, 4-18:1)  (mitochondrial membrane)
   Genes: Hanpo2_44972
   Note: Included by getModelFromHomology

276. MLCL (1-16:0, 2-16:1, 4-18:1):PC (1-16:0, 2-16:1) acyltransferase, mitochondrial membrane (r_2724), EC 2.3.1.23
   monolysocardiolipin (1-16:0, 2-16:1, 4-18:1) + phosphatidylcholine (1-16:0, 2-16:1) <-> cardiolipin (1-16:0, 2-16:1, 3-16:1, 4-18:1) + 1-acylglycerophosphocholine (16:0)  (mitochondrial membrane)
   Genes: Hanpo2_17521
   Note: Included by getModelFromHomology

277. MLCL (1-16:0, 2-16:1, 4-18:1):PC (1-16:1, 2-16:1) acyltransferase, mitochondrial membrane (r_2725), EC 2.3.1.23
   monolysocardiolipin (1-16:0, 2-16:1, 4-18:1) + phosphatidylcholine (1-16:1, 2-16:1) <-> cardiolipin (1-16:0, 2-16:1, 3-16:1, 4-18:1) + 1-acylglycerophosphocholine (16:1)  (mitochondrial membrane)
   Genes: Hanpo2_17521
   Note: Included by getModelFromHomology

278. MLCL (1-16:0, 2-16:1, 4-18:1):PC (1-18:1, 2-16:1) acyltransferase, mitochondrial membrane (r_2727), EC 2.3.1.23
   monolysocardiolipin (1-16:0, 2-16:1, 4-18:1) + phosphatidylcholine (1-18:1, 2-16:1) <-> cardiolipin (1-16:0, 2-16:1, 3-16:1, 4-18:1) + 1-acylglycerophosphocholine (18:1)  (mitochondrial membrane)
   Genes: Hanpo2_17521
   Note: Included by getModelFromHomology

279. MLCL (1-16:0, 2-16:1, 4-18:1):PC (1-18:1, 2-18:1) acyltransferase, mitochondrial membrane (r_2731), EC 2.3.1.23
   monolysocardiolipin (1-16:0, 2-16:1, 4-18:1) + phosphatidylcholine (1-18:1, 2-18:1) <-> 1-acylglycerophosphocholine (18:1) + cardiolipin (1-16:0, 2-16:1, 3-18:1, 4-18:1)  (mitochondrial membrane)
   Genes: Hanpo2_17521
   Note: Included by getModelFromHomology

280. MLCL (1-16:1, 2-16:1, 4-18:1):PC (1-18:1, 2-18:1) acyltransferase, mitochondrial membrane (r_2747), EC 2.3.1.23
   monolysocardiolipin (1-16:1, 2-16:1, 4-18:1) + phosphatidylcholine (1-18:1, 2-18:1) <-> 1-acylglycerophosphocholine (18:1) + cardiolipin (1-16:1, 2-16:1, 3-18:1, 4-18:1)  (mitochondrial membrane)
   Genes: Hanpo2_17521
   Note: Included by getModelFromHomology

281. MLCL (1-18:0, 2-16:1, 4-16:1):PC (1-18:1, 2-16:1) acyltransferase, mitochondrial membrane (r_2751), EC 2.3.1.23
   monolysocardiolipin (1-18:0, 2-16:1, 4-16:1) + phosphatidylcholine (1-18:1, 2-16:1) <-> cardiolipin (1-18:0, 2-16:1, 3-16:1, 4-16:1) + 1-acylglycerophosphocholine (18:1)  (mitochondrial membrane)
   Genes: Hanpo2_17521
   Note: Included by getModelFromHomology

282. CL (1-18:0, 2-16:1, 3-16:1, 4-16:1) phospholipase (1-position), mitochondrial membrane (r_2591), EC 3.5.1.-
   H2O + cardiolipin (1-18:0, 2-16:1, 3-16:1, 4-16:1) -> H+ + monolysocardiolipin (2-16:1, 3-16:1, 4-16:1) + stearate  (mitochondrial membrane)
   Genes: Hanpo2_44972
   Note: Included by getModelFromHomology

283. MLCL (1-18:0, 2-16:1, 4-16:1):PC (1-16:0, 2-16:1) acyltransferase, mitochondrial membrane (r_2748), EC 2.3.1.23
   monolysocardiolipin (1-18:0, 2-16:1, 4-16:1) + phosphatidylcholine (1-16:0, 2-16:1) <-> cardiolipin (1-18:0, 2-16:1, 3-16:1, 4-16:1) + 1-acylglycerophosphocholine (16:0)  (mitochondrial membrane)
   Genes: Hanpo2_17521
   Note: Included by getModelFromHomology

284. MLCL (1-18:0, 2-16:1, 4-16:1):PC (1-16:1, 2-16:1) acyltransferase, mitochondrial membrane (r_2749), EC 2.3.1.23
   monolysocardiolipin (1-18:0, 2-16:1, 4-16:1) + phosphatidylcholine (1-16:1, 2-16:1) <-> cardiolipin (1-18:0, 2-16:1, 3-16:1, 4-16:1) + 1-acylglycerophosphocholine (16:1)  (mitochondrial membrane)
   Genes: Hanpo2_17521
   Note: Included by getModelFromHomology

285. MLCL (1-18:0, 2-16:1, 4-16:1):PC (1-18:0, 2-16:1) acyltransferase, mitochondrial membrane (r_2750), EC 2.3.1.23
   monolysocardiolipin (1-18:0, 2-16:1, 4-16:1) + phosphatidylcholine (1-18:0, 2-16:1) <-> cardiolipin (1-18:0, 2-16:1, 3-16:1, 4-16:1) + 1-acylglycerophosphocholine (18:0)  (mitochondrial membrane)
   Genes: Hanpo2_17521
   Note: Included by getModelFromHomology

286. MLCL (1-16:0, 2-16:1, 4-18:1):PC (1-18:0, 2-18:1) acyltransferase, mitochondrial membrane (r_2730), EC 2.3.1.23
   monolysocardiolipin (1-16:0, 2-16:1, 4-18:1) + phosphatidylcholine (1-18:0, 2-18:1) <-> 1-acylglycerophosphocholine (18:0) + cardiolipin (1-16:0, 2-16:1, 3-18:1, 4-18:1)  (mitochondrial membrane)
   Genes: Hanpo2_17521
   Note: Included by getModelFromHomology

287. MLCL (1-16:1, 2-16:1, 4-18:1):PC (1-18:0, 2-18:1) acyltransferase, mitochondrial membrane (r_2746), EC 2.3.1.23
   monolysocardiolipin (1-16:1, 2-16:1, 4-18:1) + phosphatidylcholine (1-18:0, 2-18:1) <-> 1-acylglycerophosphocholine (18:0) + cardiolipin (1-16:1, 2-16:1, 3-18:1, 4-18:1)  (mitochondrial membrane)
   Genes: Hanpo2_17521
   Note: Included by getModelFromHomology

288. MLCL (1-18:0, 2-16:1, 4-16:1):PC (1-18:0, 2-18:1) acyltransferase, mitochondrial membrane (r_2754), EC 2.3.1.23
   monolysocardiolipin (1-18:0, 2-16:1, 4-16:1) + phosphatidylcholine (1-18:0, 2-18:1) <-> cardiolipin (1-18:0, 2-16:1, 3-18:1, 4-16:1) + 1-acylglycerophosphocholine (18:0)  (mitochondrial membrane)
   Genes: Hanpo2_17521
   Note: Included by getModelFromHomology

289. CL (1-18:0, 2-16:1, 3-18:1, 4-16:1) phospholipase (1-position), mitochondrial membrane (r_2593), EC 3.5.1.-
   H2O + cardiolipin (1-18:0, 2-16:1, 3-18:1, 4-16:1) -> H+ + monolysocardiolipin (2-16:1, 3-18:1, 4-16:1) + stearate  (mitochondrial membrane)
   Genes: Hanpo2_44972
   Note: Included by getModelFromHomology

290. MLCL (1-18:0, 2-16:1, 4-16:1):PC (1-16:0, 2-18:1) acyltransferase, mitochondrial membrane (r_2752), EC 2.3.1.23
   monolysocardiolipin (1-18:0, 2-16:1, 4-16:1) + phosphatidylcholine (1-16:0, 2-18:1) <-> cardiolipin (1-18:0, 2-16:1, 3-18:1, 4-16:1) + 1-acylglycerophosphocholine (16:0)  (mitochondrial membrane)
   Genes: Hanpo2_17521
   Note: Included by getModelFromHomology

291. MLCL (1-18:0, 2-16:1, 4-16:1):PC (1-16:1, 2-18:1) acyltransferase, mitochondrial membrane (r_2753), EC 2.3.1.23
   monolysocardiolipin (1-18:0, 2-16:1, 4-16:1) + phosphatidylcholine (1-16:1, 2-18:1) <-> cardiolipin (1-18:0, 2-16:1, 3-18:1, 4-16:1) + 1-acylglycerophosphocholine (16:1)  (mitochondrial membrane)
   Genes: Hanpo2_17521
   Note: Included by getModelFromHomology

292. MLCL (1-18:0, 2-16:1, 4-16:1):PC (1-18:1, 2-18:1) acyltransferase, mitochondrial membrane (r_2755), EC 2.3.1.23
   monolysocardiolipin (1-18:0, 2-16:1, 4-16:1) + phosphatidylcholine (1-18:1, 2-18:1) <-> cardiolipin (1-18:0, 2-16:1, 3-18:1, 4-16:1) + 1-acylglycerophosphocholine (18:1)  (mitochondrial membrane)
   Genes: Hanpo2_17521
   Note: Included by getModelFromHomology

293. MLCL (1-18:0, 2-16:1, 4-18:1):PC (1-18:1, 2-16:1) acyltransferase, mitochondrial membrane (r_2759), EC 2.3.1.23
   monolysocardiolipin (1-18:0, 2-16:1, 4-18:1) + phosphatidylcholine (1-18:1, 2-16:1) <-> cardiolipin (1-18:0, 2-16:1, 3-16:1, 4-18:1) + 1-acylglycerophosphocholine (18:1)  (mitochondrial membrane)
   Genes: Hanpo2_17521
   Note: Included by getModelFromHomology

294. CL (1-18:0, 2-16:1, 3-16:1, 4-18:1) phospholipase (1-position), mitochondrial membrane (r_2595), EC 3.5.1.-
   H2O + cardiolipin (1-18:0, 2-16:1, 3-16:1, 4-18:1) -> H+ + monolysocardiolipin (2-16:1, 3-16:1, 4-18:1) + stearate  (mitochondrial membrane)
   Genes: Hanpo2_44972
   Note: Included by getModelFromHomology

295. MLCL (1-18:0, 2-16:1, 4-18:1):PC (1-16:0, 2-16:1) acyltransferase, mitochondrial membrane (r_2756), EC 2.3.1.23
   monolysocardiolipin (1-18:0, 2-16:1, 4-18:1) + phosphatidylcholine (1-16:0, 2-16:1) <-> cardiolipin (1-18:0, 2-16:1, 3-16:1, 4-18:1) + 1-acylglycerophosphocholine (16:0)  (mitochondrial membrane)
   Genes: Hanpo2_17521
   Note: Included by getModelFromHomology

296. MLCL (1-18:0, 2-16:1, 4-18:1):PC (1-16:1, 2-16:1) acyltransferase, mitochondrial membrane (r_2757), EC 2.3.1.23
   monolysocardiolipin (1-18:0, 2-16:1, 4-18:1) + phosphatidylcholine (1-16:1, 2-16:1) <-> cardiolipin (1-18:0, 2-16:1, 3-16:1, 4-18:1) + 1-acylglycerophosphocholine (16:1)  (mitochondrial membrane)
   Genes: Hanpo2_17521
   Note: Included by getModelFromHomology

297. MLCL (1-18:0, 2-16:1, 4-18:1):PC (1-18:0, 2-16:1) acyltransferase, mitochondrial membrane (r_2758), EC 2.3.1.23
   monolysocardiolipin (1-18:0, 2-16:1, 4-18:1) + phosphatidylcholine (1-18:0, 2-16:1) <-> cardiolipin (1-18:0, 2-16:1, 3-16:1, 4-18:1) + 1-acylglycerophosphocholine (18:0)  (mitochondrial membrane)
   Genes: Hanpo2_17521
   Note: Included by getModelFromHomology

298. MLCL (1-18:0, 2-16:1, 4-18:1):PC (1-18:0, 2-18:1) acyltransferase, mitochondrial membrane (r_2762), EC 2.3.1.23
   monolysocardiolipin (1-18:0, 2-16:1, 4-18:1) + phosphatidylcholine (1-18:0, 2-18:1) <-> 1-acylglycerophosphocholine (18:0) + cardiolipin (1-18:0, 2-16:1, 3-18:1, 4-18:1)  (mitochondrial membrane)
   Genes: Hanpo2_17521
   Note: Included by getModelFromHomology

299. MLCL (1-18:1, 2-16:1, 4-18:1):PC (1-18:0, 2-18:1) acyltransferase, mitochondrial membrane (r_2778), EC 2.3.1.23
   monolysocardiolipin (1-18:1, 2-16:1, 4-18:1) + phosphatidylcholine (1-18:0, 2-18:1) <-> 1-acylglycerophosphocholine (18:0) + cardiolipin (1-18:1, 2-16:1, 3-18:1, 4-18:1)  (mitochondrial membrane)
   Genes: Hanpo2_17521
   Note: Included by getModelFromHomology

300. MLCL (1-16:0, 2-18:1, 4-16:1):PC (1-18:0, 2-16:1) acyltransferase, mitochondrial membrane (r_2782), EC 2.3.1.23
   monolysocardiolipin (1-16:0, 2-18:1, 4-16:1) + phosphatidylcholine (1-18:0, 2-16:1) <-> cardiolipin (1-16:0, 2-18:1, 3-16:1, 4-16:1) + 1-acylglycerophosphocholine (18:0)  (mitochondrial membrane)
   Genes: Hanpo2_17521
   Note: Included by getModelFromHomology

301. CL (1-16:0, 2-18:1, 3-16:1, 4-16:1) phospholipase (1-position), mitochondrial membrane (r_2597), EC 3.5.1.-
   H2O + cardiolipin (1-16:0, 2-18:1, 3-16:1, 4-16:1) -> H+ + palmitate + monolysocardiolipin (2-18:1, 3-16:1, 4-16:1)  (mitochondrial membrane)
   Genes: Hanpo2_44972
   Note: Included by getModelFromHomology

302. MLCL (2-18:1, 3-16:1, 4-16:1):PC (1-16:0, 2-18:1) acyltransferase, mitochondrial membrane (r_2680), EC 2.3.1.23
   monolysocardiolipin (2-18:1, 3-16:1, 4-16:1) + phosphatidylcholine (1-16:0, 2-18:1) <-> 1-acylglycerophosphocholine (16:0) + cardiolipin (1-18:1, 2-18:1, 3-16:1, 4-16:1)  (mitochondrial membrane)
   Genes: Hanpo2_17521
   Note: Included by getModelFromHomology

303. MLCL (2-18:1, 3-16:0, 4-16:1):PC (1-16:0, 2-18:1) acyltransferase, mitochondrial membrane (r_2672), EC 2.3.1.23
   monolysocardiolipin (2-18:1, 3-16:0, 4-16:1) + phosphatidylcholine (1-16:0, 2-18:1) <-> 1-acylglycerophosphocholine (16:0) + cardiolipin (1-18:1, 2-18:1, 3-16:0, 4-16:1)  (mitochondrial membrane)
   Genes: Hanpo2_17521
   Note: Included by getModelFromHomology

304. MLCL (2-18:1, 3-18:0, 4-16:1):PC (1-16:0, 2-18:1) acyltransferase, mitochondrial membrane (r_2688), EC 2.3.1.23
   monolysocardiolipin (2-18:1, 3-18:0, 4-16:1) + phosphatidylcholine (1-16:0, 2-18:1) <-> 1-acylglycerophosphocholine (16:0) + cardiolipin (1-18:1, 2-18:1, 3-18:0, 4-16:1)  (mitochondrial membrane)
   Genes: Hanpo2_17521
   Note: Included by getModelFromHomology

305. MLCL (2-18:1, 3-18:1, 4-16:1):PC (1-16:0, 2-18:1) acyltransferase, mitochondrial membrane (r_2696), EC 2.3.1.23
   monolysocardiolipin (2-18:1, 3-18:1, 4-16:1) + phosphatidylcholine (1-16:0, 2-18:1) <-> 1-acylglycerophosphocholine (16:0) + cardiolipin (1-18:1, 2-18:1, 3-18:1, 4-16:1)  (mitochondrial membrane)
   Genes: Hanpo2_17521
   Note: Included by getModelFromHomology

306. MLCL (2-18:1, 3-16:0, 4-18:1):PC (1-16:0, 2-18:1) acyltransferase, mitochondrial membrane (r_2704), EC 2.3.1.23
   monolysocardiolipin (2-18:1, 3-16:0, 4-18:1) + phosphatidylcholine (1-16:0, 2-18:1) <-> 1-acylglycerophosphocholine (16:0) + cardiolipin (1-18:1, 2-18:1, 3-16:0, 4-18:1)  (mitochondrial membrane)
   Genes: Hanpo2_17521
   Note: Included by getModelFromHomology

307. MLCL (2-18:1, 3-16:1, 4-18:1):PC (1-16:0, 2-18:1) acyltransferase, mitochondrial membrane (r_2712), EC 2.3.1.23
   monolysocardiolipin (2-18:1, 3-16:1, 4-18:1) + phosphatidylcholine (1-16:0, 2-18:1) <-> 1-acylglycerophosphocholine (16:0) + cardiolipin (1-18:1, 2-18:1, 3-16:1, 4-18:1)  (mitochondrial membrane)
   Genes: Hanpo2_17521
   Note: Included by getModelFromHomology

308. MLCL (1-16:0, 2-16:1, 4-18:1):PC (1-16:0, 2-18:1) acyltransferase, mitochondrial membrane (r_2728), EC 2.3.1.23
   monolysocardiolipin (1-16:0, 2-16:1, 4-18:1) + phosphatidylcholine (1-16:0, 2-18:1) <-> 1-acylglycerophosphocholine (16:0) + cardiolipin (1-16:0, 2-16:1, 3-18:1, 4-18:1)  (mitochondrial membrane)
   Genes: Hanpo2_17521
   Note: Included by getModelFromHomology

309. MLCL (1-16:1, 2-16:1, 4-18:1):PC (1-16:0, 2-18:1) acyltransferase, mitochondrial membrane (r_2744), EC 2.3.1.23
   monolysocardiolipin (1-16:1, 2-16:1, 4-18:1) + phosphatidylcholine (1-16:0, 2-18:1) <-> 1-acylglycerophosphocholine (16:0) + cardiolipin (1-16:1, 2-16:1, 3-18:1, 4-18:1)  (mitochondrial membrane)
   Genes: Hanpo2_17521
   Note: Included by getModelFromHomology

310. MLCL (1-18:0, 2-16:1, 4-18:1):PC (1-16:0, 2-18:1) acyltransferase, mitochondrial membrane (r_2760), EC 2.3.1.23
   monolysocardiolipin (1-18:0, 2-16:1, 4-18:1) + phosphatidylcholine (1-16:0, 2-18:1) <-> 1-acylglycerophosphocholine (16:0) + cardiolipin (1-18:0, 2-16:1, 3-18:1, 4-18:1)  (mitochondrial membrane)
   Genes: Hanpo2_17521
   Note: Included by getModelFromHomology

311. MLCL (1-18:1, 2-16:1, 4-18:1):PC (1-16:0, 2-18:1) acyltransferase, mitochondrial membrane (r_2776), EC 2.3.1.23
   monolysocardiolipin (1-18:1, 2-16:1, 4-18:1) + phosphatidylcholine (1-16:0, 2-18:1) <-> 1-acylglycerophosphocholine (16:0) + cardiolipin (1-18:1, 2-16:1, 3-18:1, 4-18:1)  (mitochondrial membrane)
   Genes: Hanpo2_17521
   Note: Included by getModelFromHomology

312. MLCL (1-16:0, 2-18:1, 4-16:1):PC (1-16:0, 2-16:1) acyltransferase, mitochondrial membrane (r_2780), EC 2.3.1.23
   monolysocardiolipin (1-16:0, 2-18:1, 4-16:1) + phosphatidylcholine (1-16:0, 2-16:1) <-> cardiolipin (1-16:0, 2-18:1, 3-16:1, 4-16:1) + 1-acylglycerophosphocholine (16:0)  (mitochondrial membrane)
   Genes: Hanpo2_17521
   Note: Included by getModelFromHomology

313. MLCL (1-16:0, 2-18:1, 4-16:1):PC (1-16:1, 2-16:1) acyltransferase, mitochondrial membrane (r_2781), EC 2.3.1.23
   monolysocardiolipin (1-16:0, 2-18:1, 4-16:1) + phosphatidylcholine (1-16:1, 2-16:1) <-> cardiolipin (1-16:0, 2-18:1, 3-16:1, 4-16:1) + 1-acylglycerophosphocholine (16:1)  (mitochondrial membrane)
   Genes: Hanpo2_17521
   Note: Included by getModelFromHomology

314. MLCL (1-16:0, 2-18:1, 4-16:1):PC (1-18:1, 2-16:1) acyltransferase, mitochondrial membrane (r_2783), EC 2.3.1.23
   monolysocardiolipin (1-16:0, 2-18:1, 4-16:1) + phosphatidylcholine (1-18:1, 2-16:1) <-> cardiolipin (1-16:0, 2-18:1, 3-16:1, 4-16:1) + 1-acylglycerophosphocholine (18:1)  (mitochondrial membrane)
   Genes: Hanpo2_17521
   Note: Included by getModelFromHomology

315. MLCL (1-18:0, 2-16:1, 4-18:1):PC (1-18:1, 2-18:1) acyltransferase, mitochondrial membrane (r_2763), EC 2.3.1.23
   monolysocardiolipin (1-18:0, 2-16:1, 4-18:1) + phosphatidylcholine (1-18:1, 2-18:1) <-> 1-acylglycerophosphocholine (18:1) + cardiolipin (1-18:0, 2-16:1, 3-18:1, 4-18:1)  (mitochondrial membrane)
   Genes: Hanpo2_17521
   Note: Included by getModelFromHomology

316. MLCL (1-18:1, 2-16:1, 4-18:1):PC (1-18:1, 2-18:1) acyltransferase, mitochondrial membrane (r_2779), EC 2.3.1.23
   monolysocardiolipin (1-18:1, 2-16:1, 4-18:1) + phosphatidylcholine (1-18:1, 2-18:1) <-> 1-acylglycerophosphocholine (18:1) + cardiolipin (1-18:1, 2-16:1, 3-18:1, 4-18:1)  (mitochondrial membrane)
   Genes: Hanpo2_17521
   Note: Included by getModelFromHomology